Protoheme biosynthesis in Hymenobacter metallilatus

Class: Porphyrin-containing compound metabolism. Proteins placed by automatic annotation (unreviewed entries).

Sub-pathway: protoheme from protoporphyrin-IX
Step 1 of 1: protoporphyrin ferrochelatase (EC 4.98.1.1); coproporphyrin ferrochelatase (EC 4.99.1.9). Genes: hemH (EI290_14820, A0A428JCZ9)
  heme b + 2 H(+) = protoporphyrin IX + Fe(2+) [RHEA:22584]
  Fe-coproporphyrin III + 2 H(+) = coproporphyrin III + Fe(2+) [RHEA:49572]

Not placed at a step:
Member: coproporphyrinogen III oxidase (coproporphyrin-forming) (EC 1.3.3.15). Genes: hemG (EI290_13520, A0A3R9NGC4)
  coproporphyrinogen III + 3 O2 = coproporphyrin III + 3 H2O2 [RHEA:43436]
